Protein lipoylation via exogenous pathway in Aspergillus sclerotiicarbonarius CBS 121057

Class: Protein modification. Proteins placed by automatic annotation (unreviewed entries).

Other members. Genes: BO78DRAFT_319224 (A0A319FEA5)
